Organism: Aneurinibacillus migulanus. Proteins placed by automatic annotation (unreviewed entries).

Sub-pathway: phenylpyruvate from prephenate
Step 1 of 1: prephenate dehydratase (EC 4.2.1.51). Genes: pheA (AF333_06090, A0A0D1VIB2)
  prephenate + H(+) = 3-phenylpyruvate + CO2 + H2O [RHEA:21648]

Pathway: L-phenylalanine biosynthesis (amino-acid biosynthesis) in Aneurinibacillus migulanus.
